Type VI secretion system in Usitatibacter palustris Swamp67

Genome GCF_013003985.1 (Betaproteobacteria); 1 of 25 orthologous groups present.

- Tae4, Type VI secretion system amidase effector protein Tae4 (COG6044): DSM104440_RS06895 (WP_171161293.1, 263 aa)
Not found in this genome: TssA (COG3515), TssB (COG3516), TssC (COG3517), TssD (COG3157), TssE (COG3518), TssF (COG3519), TssG (COG3520), TssI (COG3501), TssJ (COG3521), TssK (COG3522), TssL (COG3455), TssM (COG3523), TssN (COG6047), TssO (COG6048), Fha1 (COG3456), PAAR (COG4104), TagF (COG3913), TagJ (COG4455), TagO (COG6040), Tai4 (COG6045), Tsi6 (COG6042), Tsi6 (COG6043), TsiV (COG6046), VasL (COG6041)
